MapMan bin: Carbohydrate metabolism > sucrose metabolism > biosynthesis > cytosolic UDP-glucose pyrophosphorylase
Species: Zea mays
Database: MapMan bin assignment (MapMan store resource 537)
Identifier: 3.1.2.6
Parent bin: Carbohydrate metabolism > sucrose metabolism > biosynthesis

Genes assigned to this bin (7):
LOC100191463, LOC100191846, LOC100382295, LOC103632251, LOC103652281, Zm00001d035797, Zm00001d049075
